MapMan bin: RNA biosynthesis > RNA polymerase II-dependent transcription > transcription co-activation > TFIId complex > component TAF4
Species: Spirodela polyrhiza
Database: MapMan bin assignment (PLAZA 5.0)
Identifier: 15.3.4.2.4
Parent bin: RNA biosynthesis > RNA polymerase II-dependent transcription > transcription co-activation > TFIId complex

Genes assigned to this bin (1):
- Spipo21G0013800
